Transport, Inner Membrane in Gryllotalpicola ginsengisoli DSM 22003
Subsystem of EMBL GEMs Gryllotalpicola ginsengisoli DSM 22003, a genome-scale metabolic model of Gryllotalpicola ginsengisoli DSM 22003. It holds 93 reactions and 37 genes.
The model file names no subsystems; reactions are grouped by the subsystem or pathway that their identifiers have in BiGG, VMH, KEGG or MetaCyc, so a group may be only a fragment of its pathway.

- 1,2-Diacyl-sn-glycerol (didodecanoyl, n-C12:0) [periplasm] → 1,2-Diacyl-sn-glycerol (didodecanoyl, n-C12:0) [cytosol]. 1,2 diacylglycerol transport via flipping (periplasm to cytoplasm, n-C12:0), no gene assigned.
- 1,2-Diacyl-sn-glycerol (ditetradecanoyl, n-C14:0) [periplasm] → 1,2-Diacyl-sn-glycerol (ditetradecanoyl, n-C14:0) [cytosol]. 1,2 diacylglycerol transport via flipping (periplasm to cytoplasm, n-C14:0), no gene assigned.
- 1,2-Diacyl-sn-glycerol (ditetradec-7-enoyl, n-C14:1) [periplasm] → 1,2-Diacyl-sn-glycerol (ditetradec-7-enoyl, n-C14:1) [cytosol]. 1,2 diacylglycerol transport via flipping (periplasm to cytoplasm, n-C14:1), no gene assigned.
- 1,2-Diacyl-sn-glycerol (dihexadec-9-enoyl, n-C16:1) [periplasm] → 1,2-Diacyl-sn-glycerol (dihexadec-9-enoyl, n-C16:1) [cytosol]. 1,2 diacylglycerol transport via flipping (periplasm to cytoplasm, n-C16:1), no gene assigned.
- 1,2-Diacyl-sn-glycerol (dioctadecanoyl, n-C18:0) [periplasm] → 1,2-Diacyl-sn-glycerol (dioctadecanoyl, n-C18:0) [cytosol]. 1,2 diacylglycerol transport via flipping (periplasm to cytoplasm, n-C18:0), no gene assigned.
- 1,2-Diacyl-sn-glycerol (dioctadec-11-enoyl, n-C18:1) [periplasm] → 1,2-Diacyl-sn-glycerol (dioctadec-11-enoyl, n-C18:1) [cytosol]. 1,2 diacylglycerol transport via flipping (periplasm to cytoplasm, n-C18:1), no gene assigned.
- 2-Acyl-sn-glycero-3-phosphoethanolamine (n-C12:0) [periplasm] → 2-Acyl-sn-glycero-3-phosphoethanolamine (n-C12:0) [cytosol]. 2-Acyl-sn-glycero-3-phosphoethanolamine (n-C12:0) transporter via facilitated diffusion (periplasm), no gene assigned.
- 2-Acyl-sn-glycero-3-phosphoethanolamine (n-C14:0) [periplasm] → 2-Acyl-sn-glycero-3-phosphoethanolamine (n-C14:0) [cytosol]. 2-Acyl-sn-glycero-3-phosphoethanolamine (n-C14:0) transporter via facilitated diffusion (periplasm), no gene assigned.
- 2-Acyl-sn-glycero-3-phosphoethanolamine (n-C14:1) [periplasm] → 2-Acyl-sn-glycero-3-phosphoethanolamine (n-C14:1) [cytosol]. 2-Acyl-sn-glycero-3-phosphoethanolamine (n-C14:1) transporter via facilitated diffusion (periplasm), no gene assigned.
- 2-Acyl-sn-glycero-3-phosphoethanolamine (n-C16:0) [periplasm] → 2-Acyl-sn-glycero-3-phosphoethanolamine (n-C16:0) [cytosol]. 2-Acyl-sn-glycero-3-phosphoethanolamine (n-C16:0) transporter via facilitated diffusion (periplasm), no gene assigned.
- 2-Acyl-sn-glycero-3-phosphoethanolamine (n-C16:1) [periplasm] → 2-Acyl-sn-glycero-3-phosphoethanolamine (n-C16:1) [cytosol]. 2-Acyl-sn-glycero-3-phosphoethanolamine (n-C16:1) transporter via facilitated diffusion (periplasm), no gene assigned.
- 2-Acyl-sn-glycero-3-phosphoethanolamine (n-C18:0) [periplasm] → 2-Acyl-sn-glycero-3-phosphoethanolamine (n-C18:0) [cytosol]. 2-Acyl-sn-glycero-3-phosphoethanolamine (n-C18:0) transporter via facilitated diffusion (periplasm), no gene assigned.
- 2-Acyl-sn-glycero-3-phosphoethanolamine (n-C18:1) [periplasm] → 2-Acyl-sn-glycero-3-phosphoethanolamine (n-C18:1) [cytosol]. 2-Acyl-sn-glycero-3-phosphoethanolamine (n-C18:1) transporter via facilitated diffusion (periplasm), no gene assigned.
- 2-Acyl-sn-glycero-3-phosphoglycerol (n-C12:0) [periplasm] → 2-Acyl-sn-glycero-3-phosphoglycerol (n-C12:0) [cytosol]. 2-Acyl-sn-glycero-3-phosphoglycerol (n-C12:0) transporter via facilitated diffusion (periplasm), no gene assigned.
- 2-Acyl-sn-glycero-3-phosphoglycerol (n-C14:0) [periplasm] → 2-Acyl-sn-glycero-3-phosphoglycerol (n-C14:0) [cytosol]. 2-Acyl-sn-glycero-3-phosphoglycerol (n-C14:0) transporter via facilitated diffusion (periplasm), no gene assigned.
- 2-Acyl-sn-glycero-3-phosphoglycerol (n-C14:1) [periplasm] → 2-Acyl-sn-glycero-3-phosphoglycerol (n-C14:1) [cytosol]. 2-Acyl-sn-glycero-3-phosphoglycerol (n-C14:1) transporter via facilitated diffusion (periplasm), no gene assigned.
- 2-Acyl-sn-glycero-3-phosphoglycerol (n-C18:0) [periplasm] → 2-Acyl-sn-glycero-3-phosphoglycerol (n-C18:0) [cytosol]. 2-Acyl-sn-glycero-3-phosphoglycerol (n-C18:0) transporter via facilitated diffusion (periplasm), no gene assigned.
- 2-Acyl-sn-glycero-3-phosphoglycerol (n-C18:1) [periplasm] → 2-Acyl-sn-glycero-3-phosphoglycerol (n-C18:1) [cytosol]. 2-Acyl-sn-glycero-3-phosphoglycerol (n-C18:1) transporter via facilitated diffusion (periplasm), no gene assigned.
- H+ [periplasm] + 4-Hydroxyphenylacetate [periplasm] → H+ [cytosol] + 4-Hydroxyphenylacetate [cytosol]. 4 hydroxyphenylacetate transport in via proton symport periplasm, encoded by WP_022881847.1.
- Phosphoenolpyruvate [cytosol] + N-Acetylmuramate [periplasm] → N-acetylmuramate 6-phosphate [cytosol] + Pyruvate [cytosol]. N-acetylmuramate transport via PEP:Pyr PTS (periplasm), no gene assigned.
- 2-Oxoglutarate [periplasm] + H+ [periplasm] ⇌ 2-Oxoglutarate [cytosol] + H+ [cytosol]. 2-oxoglutarate reversible transport via symport (periplasm), encoded by WP_027479229.1.
- H+ [periplasm] + Benzaldehyde [periplasm] → H+ [cytosol] + Benzaldehyde [cytosol]. Benzaldehyde transport in via proton symport (periplasm), no gene assigned.
- ATP [cytosol] + H2O [cytosol] + Cys-Gly [periplasm] → ADP [cytosol] + Cys-Gly [cytosol] + H+ [cytosol] + Phosphate [cytosol]. L-Cysteinylglycine (Cys-Gly) transport via ABC system (periplasm), encoded by WP_022880938.1 and WP_022882754.1 and WP_033210632.1 and WP_051142740.1 and WP_081416149.1.
- D-Carnitine [periplasm] + H+ [periplasm] ⇌ D-Carnitine [cytosol] + H+ [cytosol]. D-carnitine outward transport (H+ antiport), encoded by WP_022880597.1.
- L-Carnitine [periplasm] + H+ [periplasm] ⇌ L-Carnitine [cytosol] + H+ [cytosol]. L-carnitine outward transport (H+ antiport), encoded by WP_022880597.1.
- ATP [cytosol] + H2O [cytosol] + Crotonobetaine [periplasm] → ADP [cytosol] + Crotonobetaine [cytosol] + H+ [cytosol] + Phosphate [cytosol]. Crotonobetaine transport via ABC system (periplasm), no gene assigned.
- Crotonobetaine [periplasm] + H+ [periplasm] ⇌ Crotonobetaine [cytosol] + H+ [cytosol]. Cronobetaine outward transport (H+ antiport), encoded by WP_022880597.1.
- GTP [cytosol] + H2O [cytosol] + Fe3+ [periplasm] → Fe3+ [cytosol] + GDP [cytosol] + H+ [cytosol] + Phosphate [cytosol]. Iron (III) transport via ABC system (GTP) (periplasm), encoded by WP_022880984.1.
- Enterochelin [cytosol] + H+ [periplasm] → H+ [cytosol] + Enterochelin [periplasm]. Enterochelin transport (secretion), encoded by WP_022882029.1 or WP_081416177.1.
- D-Galactose [periplasm] + H+ [periplasm] → D-Galactose [cytosol] + H+ [cytosol]. D-galactose transport in via proton symport (periplasm), encoded by WP_022882873.1.
- D-Gluconate [periplasm] + H+ [periplasm] ⇌ D-Gluconate [cytosol] + H+ [cytosol]. D-gluconate transport via proton symport, reversible (periplasm), no gene assigned.
- D-Glucose [periplasm] + H+ [periplasm] → D-Glucose [cytosol] + H+ [cytosol]. D-glucose transport in via proton symport (periplasm), encoded by WP_022882873.1 or WP_022883033.1.
- D-Glucuronate [periplasm] + H+ [periplasm] ⇌ D-Glucuronate [cytosol] + H+ [cytosol]. D-glucuronate transport via proton symport, reversible (periplasm), encoded by WP_022880668.1.
- Glycine betaine [periplasm] + H+ [periplasm] → Glycine betaine [cytosol] + H+ [cytosol]. Glycine betaine transport via proton symport (periplasm), encoded by WP_022880597.1.
- Phosphate [cytosol] + Glycerol 3-phosphate [periplasm] → Glycerol 3-phosphate [cytosol] + Phosphate [periplasm]. Glycerol-3-phosphate : phosphate antiporter (periplasm), no gene assigned.
- Glycerol [cytosol] ⇌ Glycerol [periplasm]. Glycerol transport via channel (periplasm), encoded by WP_022882979.1 (can also be spontaneous).
- H2O [periplasm] ⇌ H2O [cytosol]. H2O transport via diffusion (periplasm), spontaneous (no gene).
- H+ [periplasm] + Hexanoate (n-C6:0) [periplasm] ⇌ H+ [cytosol] + Hexanoate (n-C6:0) [cytosol]. Hexanoate transport via proton symport, reversible (periplasm), no gene assigned.
- Myo-Inositol [periplasm] + Sodium [periplasm] → Myo-Inositol [cytosol] + Sodium [cytosol]. Na+/myo-inositol symporter (periplasm), encoded by WP_027479320.1.
- Lactose [cytosol] + H+ [periplasm] → H+ [cytosol] + Lactose [periplasm]. Lactose transport via proton aniport (periplasm), encoded by WP_022881625.1.
- ATP [cytosol] + H2O [cytosol] + L-Leucine [periplasm] → ADP [cytosol] + H+ [cytosol] + L-Leucine [cytosol] + Phosphate [cytosol]. L-leucine transport via ABC system (periplasm), encoded by WP_022882631.1 and WP_022882635.1 and WP_027479351.1 and WP_051142735.1 and WP_081416268.1.
- H+ [periplasm] + Mn2+ [periplasm] → H+ [cytosol] + Mn2+ [cytosol]. Manganese (Mn+2) transport in via proton symport (periplasm), encoded by WP_022882820.1.
- ATP [cytosol] + H2O [cytosol] + 1,2-didodecanoyl-sn-glycerol 3-phosphate [cytosol] → ADP [cytosol] + H+ [cytosol] + Phosphate [cytosol] + 1,2-didodecanoyl-sn-glycerol 3-phosphate [periplasm]. Phosphatidate transport via ABC system (n-C12:0, periplasm), encoded by WP_027479160.1.
- ATP [cytosol] + H2O [cytosol] + 1,2-ditetradecanoyl-sn-glycerol 3-phosphate [cytosol] → ADP [cytosol] + H+ [cytosol] + Phosphate [cytosol] + 1,2-ditetradecanoyl-sn-glycerol 3-phosphate [periplasm]. Phosphatidate transport via ABC system (n-C14:0, periplasm), encoded by WP_027479160.1.
- ATP [cytosol] + H2O [cytosol] + 1,2-ditetradec-7-enoyl-sn-glycerol 3-phosphate [cytosol] → ADP [cytosol] + H+ [cytosol] + Phosphate [cytosol] + 1,2-ditetradec-7-enoyl-sn-glycerol 3-phosphate [periplasm]. Phosphatidate transport via ABC system (n-C14:1, periplasm), encoded by WP_027479160.1.
- ATP [cytosol] + H2O [cytosol] + 1,2-dihexadecanoyl-sn-glycerol 3-phosphate [cytosol] → ADP [cytosol] + H+ [cytosol] + Phosphate [cytosol] + 1,2-dihexadecanoyl-sn-glycerol 3-phosphate [periplasm]. Phosphatidate transport via ABC system (n-C16:0, periplasm), encoded by WP_027479160.1.
- ATP [cytosol] + H2O [cytosol] + 1,2-dihexadec-9-enoyl-sn-glycerol 3-phosphate [cytosol] → ADP [cytosol] + H+ [cytosol] + Phosphate [cytosol] + 1,2-dihexadec-9-enoyl-sn-glycerol 3-phosphate [periplasm]. Phosphatidate transport via ABC system (n-C16:1, periplasm), encoded by WP_027479160.1.
- ATP [cytosol] + H2O [cytosol] + 1,2-dioctadecanoyl-sn-glycerol 3-phosphate [cytosol] → ADP [cytosol] + H+ [cytosol] + Phosphate [cytosol] + 1,2-dioctadecanoyl-sn-glycerol 3-phosphate [periplasm]. Phosphatidate transport via ABC system (n-C18:0, periplasm), encoded by WP_027479160.1.
- ATP [cytosol] + H2O [cytosol] + 1,2-dioctadec-11-enoyl-sn-glycerol 3-phosphate [cytosol] → ADP [cytosol] + H+ [cytosol] + Phosphate [cytosol] + 1,2-dioctadec-11-enoyl-sn-glycerol 3-phosphate [periplasm]. Phosphatidate transport via ABC system (n-C18:1, periplasm), encoded by WP_027479160.1.
- ATP [cytosol] + H2O [cytosol] + Phosphatidylethanolamine (didodecanoyl, n-C12:0) [cytosol] → ADP [cytosol] + H+ [cytosol] + Phosphate [cytosol] + Phosphatidylethanolamine (didodecanoyl, n-C12:0) [periplasm]. Phosphatidylethanolamine transport via ABC system (n-C12:0, periplasm), encoded by WP_022880685.1 or WP_027479160.1.
- ATP [cytosol] + H2O [cytosol] + Phosphatidylethanolamine (ditetradecanoyl, n-C14:0) [cytosol] → ADP [cytosol] + H+ [cytosol] + Phosphate [cytosol] + Phosphatidylethanolamine (ditetradecanoyl, n-C14:0) [periplasm]. Phosphatidylethanolamine transport via ABC system (n-C14:0, periplasm), encoded by WP_027479160.1.
- ATP [cytosol] + H2O [cytosol] + Phosphatidylethanolamine (ditetradec-7-enoyl, n-C14:1) [cytosol] → ADP [cytosol] + H+ [cytosol] + Phosphate [cytosol] + Phosphatidylethanolamine (ditetradec-7-enoyl, n-C14:1) [periplasm]. Phosphatidylethanolamine transport via ABC system (n-C14:1, periplasm), encoded by WP_027479160.1.
- ATP [cytosol] + H2O [cytosol] + Phosphatidylethanolamine (dihexadecanoyl, n-C16:0) [cytosol] → ADP [cytosol] + H+ [cytosol] + Phosphate [cytosol] + Phosphatidylethanolamine (dihexadecanoyl, n-C16:0) [periplasm]. Phosphatidylethanolamine transport via ABC system (n-C16:0, periplasm), encoded by WP_022880685.1 or WP_027479160.1.
- ATP [cytosol] + H2O [cytosol] + Phosphatidylethanolamine (dihexadec-9enoyl, n-C16:1) [cytosol] → ADP [cytosol] + H+ [cytosol] + Phosphate [cytosol] + Phosphatidylethanolamine (dihexadec-9enoyl, n-C16:1) [periplasm]. Phosphatidylethanolamine transport via ABC system (n-C16:1, periplasm), encoded by WP_022880685.1 or WP_027479160.1.
- ATP [cytosol] + H2O [cytosol] + Phosphatidylethanolamine (dioctadecanoyl, n-C18:0) [cytosol] → ADP [cytosol] + H+ [cytosol] + Phosphate [cytosol] + Phosphatidylethanolamine (dioctadecanoyl, n-C18:0) [periplasm]. Phosphatidylethanolamine transport via ABC system (n-C18:0, periplasm), encoded by WP_022880685.1 or WP_027479160.1.
- ATP [cytosol] + H2O [cytosol] + Phosphatidylethanolamine (dioctadec-11-enoyl, n-C18:1) [cytosol] → ADP [cytosol] + H+ [cytosol] + Phosphate [cytosol] + Phosphatidylethanolamine (dioctadec-11-enoyl, n-C18:1) [periplasm]. Phosphatidylethanolamine transport via ABC system (n-C18:1, periplasm), encoded by WP_022880685.1 or WP_027479160.1.
- ATP [cytosol] + H2O [cytosol] + Phosphatidylglycerol (didodecanoyl, n-C12:0) [cytosol] → ADP [cytosol] + H+ [cytosol] + Phosphate [cytosol] + Phosphatidylglycerol (didodecanoyl, n-C12:0) [periplasm]. Phosphatidylglycerol transport via ABC system (n-C12:0, periplasm), encoded by WP_027479160.1.
- ATP [cytosol] + H2O [cytosol] + Phosphatidylglycerol (ditetradecanoyl, n-C14:0) [cytosol] → ADP [cytosol] + H+ [cytosol] + Phosphate [cytosol] + Phosphatidylglycerol (ditetradecanoyl, n-C14:0) [periplasm]. Phosphatidylglycerol transport via ABC system (n-C14:0, periplasm), encoded by WP_027479160.1.
- ATP [cytosol] + H2O [cytosol] + Phosphatidylglycerol (ditetradec-7-enoyl, n-C14:1) [cytosol] → ADP [cytosol] + H+ [cytosol] + Phosphate [cytosol] + Phosphatidylglycerol (ditetradec-7-enoyl, n-C14:1) [periplasm]. Phosphatidylglycerol transport via ABC system (n-C14:1, periplasm), encoded by WP_027479160.1.
- ATP [cytosol] + H2O [cytosol] + Phosphatidylglycerol (dihexadecanoyl, n-C16:0) [cytosol] → ADP [cytosol] + H+ [cytosol] + Phosphate [cytosol] + Phosphatidylglycerol (dihexadecanoyl, n-C16:0) [periplasm]. Phosphatidylglycerol transport via ABC system (n-C16:0, periplasm), encoded by WP_027479160.1.
- ATP [cytosol] + H2O [cytosol] + Phosphatidylglycerol (dihexadec-9-enoyl, n-C16:1) [cytosol] → ADP [cytosol] + H+ [cytosol] + Phosphate [cytosol] + Phosphatidylglycerol (dihexadec-9-enoyl, n-C16:1) [periplasm]. Phosphatidylglycerol transport via ABC system (n-C16:1, periplasm), encoded by WP_027479160.1.
- ATP [cytosol] + H2O [cytosol] + Phosphatidylglycerol (dioctadecanoyl, n-C18:0) [cytosol] → ADP [cytosol] + H+ [cytosol] + Phosphate [cytosol] + Phosphatidylglycerol (dioctadecanoyl, n-C18:0) [periplasm]. Phosphatidylglycerol transport via ABC system (n-C18:0, periplasm), encoded by WP_027479160.1.
- ATP [cytosol] + H2O [cytosol] + Phosphatidylglycerol (dioctadec-11-enoyl, n-C18:1) [cytosol] → ADP [cytosol] + H+ [cytosol] + Phosphate [cytosol] + Phosphatidylglycerol (dioctadec-11-enoyl, n-C18:1) [periplasm]. Phosphatidylglycerol transport via ABC system (n-C18:1, periplasm), encoded by WP_027479160.1.
- ATP [cytosol] + H2O [cytosol] + Phosphatidylglycerophosphate (didodecanoyl, n-C12:0) [cytosol] → ADP [cytosol] + H+ [cytosol] + Phosphate [cytosol] + Phosphatidylglycerophosphate (didodecanoyl, n-C12:0) [periplasm]. Phosphatidylglycerophosphate transport via ABC system (n-C12:0, periplasm), encoded by WP_022880685.1 or WP_027479160.1.
- ATP [cytosol] + H2O [cytosol] + Phosphatidylglycerophosphate (ditetradecanoyl, n-C14:0) [cytosol] → ADP [cytosol] + H+ [cytosol] + Phosphate [cytosol] + Phosphatidylglycerophosphate (ditetradecanoyl, n-C14:0) [periplasm]. Phosphatidylglycerophosphate transport via ABC system (n-C14:0, periplasm), encoded by WP_027479160.1.
- ATP [cytosol] + H2O [cytosol] + Phosphatidylglycerophosphate (ditetradec-7-enoyl, n-C14:1) [cytosol] → ADP [cytosol] + H+ [cytosol] + Phosphate [cytosol] + Phosphatidylglycerophosphate (ditetradec-7-enoyl, n-C14:1) [periplasm]. Phosphatidylglycerophosphate transport via ABC system (n-C14:1, periplasm), encoded by WP_027479160.1.
- ATP [cytosol] + H2O [cytosol] + Phosphatidylglycerophosphate (dihexadecanoyl, n-C16:0) [cytosol] → ADP [cytosol] + H+ [cytosol] + Phosphate [cytosol] + Phosphatidylglycerophosphate (dihexadecanoyl, n-C16:0) [periplasm]. Phosphatidylglycerophosphate transport via ABC system (n-C16:0, periplasm), encoded by WP_022880685.1 or WP_027479160.1.
- ATP [cytosol] + H2O [cytosol] + Phosphatidylglycerophosphate (dioctadec-11-enoyl, n-C18:1) [cytosol] → ADP [cytosol] + H+ [cytosol] + Phosphate [cytosol] + Phosphatidylglycerophosphate (dioctadec-11-enoyl, n-C18:1) [periplasm]. Phosphatidylglycerophosphate transport via ABC system (n-C18:1, periplasm), encoded by WP_022880685.1 or WP_027479160.1.
- ATP [cytosol] + H2O [cytosol] + Protoheme [cytosol] → ADP [cytosol] + H+ [cytosol] + Phosphate [cytosol] + Protoheme [periplasm]. Protoheme transport via ABC system (periplasm) (EC 3.6.3.41), no gene assigned.
- 3 Sodium [periplasm] + Phosphate [periplasm] → 3 Sodium [cytosol] + Phosphate [cytosol]. Phosphate transport in via three Na+ symporter (periplasm), no gene assigned.
- ATP [cytosol] + H2O [cytosol] + L-Proline [periplasm] → ADP [cytosol] + H+ [cytosol] + Phosphate [cytosol] + L-Proline [cytosol]. L-proline transport via ABC system (periplasm), encoded by WP_022882631.1 and WP_022882635.1 and WP_027479351.1 and WP_051142735.1 and WP_081416268.1.
- H+ [periplasm] + L-Proline [periplasm] ⇌ H+ [cytosol] + L-Proline [cytosol]. L-proline reversible transport via proton symport (periplasm), encoded by WP_022880597.1 or WP_022882272.1.
- ATP [cytosol] + H2O [cytosol] + L-Prolinylglycine [periplasm] → ADP [cytosol] + H+ [cytosol] + Phosphate [cytosol] + L-Prolinylglycine [cytosol]. L-Prolinylglycine (Pro-Gly) transport via ABC system (periplasm), encoded by WP_022880938.1 and WP_022882754.1 and WP_033210632.1 and WP_051142740.1 and WP_081416149.1.
- Salmochelin-SX [periplasm] ⇌ Salmochelin-SX [cytosol]. Salmochelin SX facilitated transport periplasm, no gene assigned.
- H+ [periplasm] + Shikimate [periplasm] → H+ [cytosol] + Shikimate [cytosol]. Shikimate transport in via proton symport (periplasm), encoded by WP_033209254.1.
- H+ [periplasm] + 4-Hydroxybenzoate [periplasm] ⇌ 4-Hydroxybenzoate [cytosol] + H+ [cytosol]. UHBZ1t LPAREN pp RPAREN, encoded by WP_022883033.1.
- H+ [periplasm] + Uracil [periplasm] → H+ [cytosol] + Uracil [cytosol]. Uracil transport in via proton symport (periplasm), encoded by WP_022881763.1.
- Urea [periplasm] ⇌ Urea [cytosol]. Urea transport via facilitate diffusion (periplasm), encoded by WP_022882979.1.
- ATP [cytosol] + H2O [cytosol] + D-Xylose [periplasm] → ADP [cytosol] + H+ [cytosol] + Phosphate [cytosol] + D-Xylose [cytosol]. D-xylose transport via ABC system (periplasm), encoded by (WP_022881343.1 and WP_022881344.1 and WP_033209278.1) or (WP_022881343.1 and WP_022881651.1 and WP_033209278.1).
- L-Arabinose [periplasm] + H+ [periplasm] ⇌ L-Arabinose [cytosol] + H+ [cytosol]. L-arabinose transport via proton symport (periplasm), encoded by WP_022883131.1.
- L-Arabinose [cytosol] + H+ [periplasm] → H+ [cytosol] + L-Arabinose [periplasm]. L-arabinose transport via proton antiport (periplasm), encoded by WP_022881625.1.
- Ornithine [cytosol] + L-Arginine [periplasm] ⇌ L-Arginine [cytosol] + Ornithine [periplasm]. Arginine/ornithine antiporter (periplasm), encoded by WP_081416280.1.
- L-Arginine [cytosol] + H+ [periplasm] → H+ [cytosol] + L-Arginine [periplasm]. L-arginine transport out via proton antiport (cytoplasm to periplasm), encoded by WP_081416097.1.
- ATP [cytosol] + H2O [cytosol] + L-Cysteine [periplasm] → ADP [cytosol] + L-Cysteine [cytosol] + H+ [cytosol] + Phosphate [cytosol]. L-cysteine uptake via ABC system (periplasm) (EC 3.6.3.21), no gene assigned.
- L-Cysteine [cytosol] → L-Cysteine [periplasm]. L-cysteine export via facilitated transport, encoded by WP_022882991.1.
- H+ [periplasm] + D Arabinose [periplasm] → H+ [cytosol] + D Arabinose [cytosol]. D-arabinose transport via proton symport (periplasm), encoded by WP_022883131.1.
- H+ [periplasm] + D Arabinose [cytosol] → H+ [cytosol] + D Arabinose [periplasm]. D-arabinose transport via proton antiport (periplasm), encoded by WP_022881625.1 or WP_027479288.1.
- GTP [cytosol] + H2O [cytosol] + Fe2+ [periplasm] → Fe2+ [cytosol] + GDP [cytosol] + H+ [cytosol] + Phosphate [cytosol]. Iron (II) transport via ABC system (GTP) (periplasm), encoded by WP_022880984.1.
- Fe2+ [cytosol] + H+ [periplasm] + Potassium [periplasm] → H+ [cytosol] + Potassium [cytosol] + Fe2+ [periplasm]. Iron(II) transport out via antiport (periplasm), no gene assigned.
- H+ [periplasm] + L-Lysine [periplasm] → H+ [cytosol] + L-Lysine [cytosol]. L-lysine transport in via proton symport (periplasm), no gene assigned.
- L-Lysine [cytosol] + H+ [periplasm] → H+ [cytosol] + L-Lysine [periplasm]. L-lysine transport out via proton antiport (cytoplasm to periplasm), encoded by WP_081416097.1.
- H+ [periplasm] + Melibiose [periplasm] → H+ [cytosol] + Melibiose [cytosol]. Melibiose transport in via symport (periplasm), no gene assigned.
- Melibiose [cytosol] + H+ [periplasm] → H+ [cytosol] + Melibiose [periplasm]. Melibiose transport in via antiport (periplasm), encoded by WP_022881625.1.

Genes: WP_022881847.1, WP_027479229.1, WP_022883131.1, WP_022881625.1, WP_081416280.1, WP_081416097.1, WP_022880938.1, WP_022882754.1, WP_033210632.1, WP_051142740.1, WP_081416149.1, WP_022880597.1, WP_022882991.1, WP_027479288.1, WP_022880984.1, WP_022882029.1, WP_081416177.1, WP_022882873.1, WP_022883033.1, WP_022880668.1, WP_022882979.1, WP_027479320.1, WP_022882631.1, WP_022882635.1, WP_027479351.1, WP_051142735.1, WP_081416268.1, WP_022882820.1, WP_027479160.1, WP_022880685.1, WP_022882272.1, WP_033209254.1, WP_022881763.1, WP_022881343.1, WP_022881344.1, WP_033209278.1, WP_022881651.1